Organism: Jaapia argillacea MUCL 33604. Proteins placed by automatic annotation (unreviewed entries).

Sub-pathway: (S)-malate from isocitrate
Step 2 of 2: malate synthase (EC 2.3.3.9). Genes: JAAARDRAFT_39489 (A0A067PH07), JAAARDRAFT_58033 (A0A067PRK7)
  glyoxylate + acetyl-CoA + H2O = (S)-malate + CoA + H(+) [RHEA:18181]

Pathway: glyoxylate cycle (carbohydrate metabolism) in Jaapia argillacea MUCL 33604.
